# Solute transport > carrier-mediated transport > DMT superfamily > NST-TPT group

Organism: Petunia axillaris
Source: MapMan bin assignment (PLAZA 5.0)

Solute transport > carrier-mediated transport > DMT superfamily > NST-TPT group > phosphometabolite transporter (TPT/PPT/GPT/XPT) (8):
Peaxi162Scf00079g00129, Peaxi162Scf00907g10027, Peaxi162Scf00007g00102, Peaxi162Scf00450g00869, Peaxi162Scf00490g00028, Peaxi162Scf00255g01119, Peaxi162Scf00089g01842, Peaxi162Scf00026g01920

Solute transport > carrier-mediated transport > DMT superfamily > NST-TPT group > nucleotide sugar transporter (UAfT) (7):
Peaxi162Scf00436g00001, Peaxi162Scf00111g00633, Peaxi162Scf00035g01819, Peaxi162Scf00643g00035, Peaxi162Scf00073g01310, Peaxi162Scf00166g00427, Peaxi162Scf00991g00219

Solute transport > carrier-mediated transport > DMT superfamily > NST-TPT group > nucleotide sugar transporter (UUAT) (6):
Peaxi162Scf00130g00724, Peaxi162Scf00069g00106, Peaxi162Scf00620g00026, Peaxi162Scf00002g03316, Peaxi162Scf00957g00017, Peaxi162Scf00401g00020

Solute transport > carrier-mediated transport > DMT superfamily > NST-TPT group > phosphometabolite transporter (KVAG) (1):
Peaxi162Scf00051g00087

Solute transport > carrier-mediated transport > DMT superfamily > NST-TPT group > nucleotide sugar transporter (URGT/UXT) (5):
Peaxi162Scf00270g00024, Peaxi162Scf00025g00346, Peaxi162Scf00390g00330, Peaxi162Scf00064g01526, Peaxi162Scf00160g01768

Solute transport > carrier-mediated transport > DMT superfamily > NST-TPT group > nucleotide sugar transporter (GONST1/2/3/4) (6):
Peaxi162Scf00361g00092, Peaxi162Scf00089g00311, Peaxi162Scf00763g00027, Peaxi162Scf00540g00621, Peaxi162Scf00004g04221, Peaxi162Scf00032g02024

Solute transport > carrier-mediated transport > DMT superfamily > NST-TPT group > nucleotide sugar transporter (UTR1/5) (5):
Peaxi162Scf00026g02810, Peaxi162Scf01030g00013, Peaxi162Scf00620g00921, Peaxi162Scf00021g00313, Peaxi162Scf00406g00132

Solute transport > carrier-mediated transport > DMT superfamily > NST-TPT group > nucleotide sugar transporter (UTR6) (3):
Peaxi162Scf00286g00116 Peaxi162Scf00296g01214 Peaxi162Scf00323g00718

Solute transport > carrier-mediated transport > DMT superfamily > NST-TPT group > nucleotide sugar transporter (CSTLP) (2):
Peaxi162Scf00296g01213 Peaxi162Scf01012g00019

Solute transport > carrier-mediated transport > DMT superfamily > NST-TPT group > nucleotide sugar transporter (UTR7) (3):
Peaxi162Scf00088g01625, Peaxi162Scf00459g00842, Peaxi162Scf00663g00321

Solute transport > carrier-mediated transport > DMT superfamily > NST-TPT group > nucleotide sugar transporter (ROCK) (1):
Peaxi162Scf00295g01018

Identifier: 24.2.1.1
Parent bin: Solute transport > carrier-mediated transport > DMT superfamily
Child terms with annotated genes: Solute transport > carrier-mediated transport > DMT superfamily > NST-TPT group > phosphometabolite transporter (TPT/PPT/GPT/XPT) (8); Solute transport > carrier-mediated transport > DMT superfamily > NST-TPT group > nucleotide sugar transporter (UAfT) (7); Solute transport > carrier-mediated transport > DMT superfamily > NST-TPT group > nucleotide sugar transporter (UUAT) (6); Solute transport > carrier-mediated transport > DMT superfamily > NST-TPT group > phosphometabolite transporter (KVAG) (1); Solute transport > carrier-mediated transport > DMT superfamily > NST-TPT group > nucleotide sugar transporter (URGT/UXT) (5); Solute transport > carrier-mediated transport > DMT superfamily > NST-TPT group > nucleotide sugar transporter (GONST1/2/3/4) (6); Solute transport > carrier-mediated transport > DMT superfamily > NST-TPT group > nucleotide sugar transporter (UTR1/5) (5); Solute transport > carrier-mediated transport > DMT superfamily > NST-TPT group > nucleotide sugar transporter (UTR6) (3); Solute transport > carrier-mediated transport > DMT superfamily > NST-TPT group > nucleotide sugar transporter (CSTLP) (2); Solute transport > carrier-mediated transport > DMT superfamily > NST-TPT group > nucleotide sugar transporter (UTR7) (3); Solute transport > carrier-mediated transport > DMT superfamily > NST-TPT group > nucleotide sugar transporter (ROCK) (1)
